# Nucleotide excision repair - Enterobacter cancerogenus
KEGG pathway ecan03420
Organism: Enterobacter cancerogenus (Prokaryotes > Bacteria > Enterobacteria > Enterobacter)
Derived from the reference map by orthology, which does not show that the pathway is active here.
Class: Genetic Information Processing > Replication and repair

Genes
- CWI88_13775: transcription-repair coupling factor [K03723; EC 5.6.2.4]
- CWI88_01525: excinuclease ABC subunit UvrA [K03701]
- CWI88_15555: excinuclease ABC subunit B [K03702]
- uvrC (CWI88_08465): excinuclease ABC subunit UvrC [K03703]
- CWI88_21840: DNA helicase II [K03657; EC 5.6.2.4]
- CWI88_22575: DNA polymerase I [K02335; EC 2.7.7.7]
- CWI88_00585: NAD-dependent DNA ligase LigB [K01972; EC 6.5.1.2]
- ligA (CWI88_06320): DNA ligase [K01972; EC 6.5.1.2]
